Pathway: Lysine biosynthesis - Rickettsia philipii
KEGG pathway rph00300
Organism: Rickettsia philipii (Prokaryotes > Bacteria > Alphaproteobacteria > Rickettsia)
Derived from the reference map by orthology, which does not show that the pathway is active here.
Class: Metabolism > Amino acid metabolism

Lysine biosynthesis, succinyl-DAP pathway, aspartate => lysine (module M00016, partly present)
1) L-Aspartate => 4-Phospho-L-aspartate. ATP + L-Aspartate <=> ADP + 4-Phospho-L-aspartate (R00480, EC 2.7.2.4). Catalysed by aspartate kinase: RSA_06435.
2) 4-Phospho-L-aspartate => L-Aspartate 4-semialdehyde. L-Aspartate 4-semialdehyde + Orthophosphate + NADP+ <=> 4-Phospho-L-aspartate + NADPH + H+ (R02291, EC 1.2.1.11). Catalysed by aspartate-semialdehyde dehydrogenase: RSA_02365.
3) L-Aspartate 4-semialdehyde => (2S,4S)-4-Hydroxy-2,3,4,5-tetrahydrodipicolinate. L-Aspartate 4-semialdehyde + Pyruvate <=> (2S,4S)-4-Hydroxy-2,3,4,5-tetrahydrodipicolinate + H2O (R10147, EC 4.3.3.7). Catalysed by 4-hydroxy-tetrahydrodipicolinate synthase: RSA_03295.
4) (2S,4S)-4-Hydroxy-2,3,4,5-tetrahydrodipicolinate => 2,3,4,5-Tetrahydrodipicolinate. 2,3,4,5-Tetrahydrodipicolinate + NAD+ + H2O <=> (2S,4S)-4-Hydroxy-2,3,4,5-tetrahydrodipicolinate + NADH + H+ (R04198, EC 1.17.1.8). Catalysed by 4-hydroxy-tetrahydrodipicolinate reductase: RSA_01025. Alternatively: 2,3,4,5-Tetrahydrodipicolinate + NADP+ + H2O <=> (2S,4S)-4-Hydroxy-2,3,4,5-tetrahydrodipicolinate + NADPH + H+ (R04199, EC 1.17.1.8). Catalysed by 4-hydroxy-tetrahydrodipicolinate reductase: RSA_01025.
5) 2,3,4,5-Tetrahydrodipicolinate => N-Succinyl-2-L-amino-6-oxoheptanedioate. Succinyl-CoA + 2,3,4,5-Tetrahydrodipicolinate + H2O <=> CoA + N-Succinyl-2-L-amino-6-oxoheptanedioate (R04365, EC 2.3.1.117). Catalysed by 2,3,4,5-tetrahydropyridine-2,6-dicarboxylate N-succinyltransferase: dapD (RSA_01340).
6) N-Succinyl-2-L-amino-6-oxoheptanedioate <=> N-Succinyl-LL-2,6-diaminoheptanedioate. Reaction R04475. No gene is listed for this step.
7) N-Succinyl-LL-2,6-diaminoheptanedioate => LL-2,6-Diaminoheptanedioate. N-Succinyl-LL-2,6-diaminoheptanedioate + H2O <=> Succinate + LL-2,6-Diaminoheptanedioate (R02734, EC 3.5.1.18). Catalysed by succinyl-diaminopimelate desuccinylase: RSA_07435.
8) LL-2,6-Diaminoheptanedioate <=> meso-2,6-Diaminoheptanedioate (R02735, EC 5.1.1.7). Catalysed by diaminopimelate epimerase: dapF (RSA_03210).
9) meso-2,6-Diaminoheptanedioate => L-Lysine. Reaction R00451. No gene is listed for this step.

Further reactions
meso-2,6-Diaminoheptanedioate => UDP-N-acetylmuramoyl-L-alanyl-gamma-D-glutamyl-meso-2,6-diaminopimelate. ATP + UDP-N-acetylmuramoyl-L-alanyl-D-glutamate + meso-2,6-Diaminoheptanedioate <=> ADP + Orthophosphate + UDP-N-acetylmuramoyl-L-alanyl-gamma-D-glutamyl-meso-2,6-diaminopimelate (R02788, EC 6.3.2.13). Catalysed by UDP-N-acetylmuramoyl-L-alanyl-D-glutamate--2,6-diaminopimelate ligase: murE (RSA_05050).
UDP-N-acetylmuramoyl-L-alanyl-gamma-D-glutamyl-meso-2,6-diaminopimelate => UDP-N-acetylmuramoyl-L-alanyl-D-glutamyl-6-carboxy-L-lysyl-D-alanyl-D-alanine. ATP + UDP-N-acetylmuramoyl-L-alanyl-gamma-D-glutamyl-meso-2,6-diaminopimelate + D-Alanyl-D-alanine <=> ADP + Orthophosphate + UDP-N-acetylmuramoyl-L-alanyl-D-glutamyl-6-carboxy-L-lysyl-D-alanyl-D-alanine (R04617, EC 6.3.2.10). Catalysed by UDP-N-acetylmuramoyl-tripeptide--D-alanyl-D-alanine ligase: RSA_05045.
